Galactose metabolism - Staphylococcus ratti
KEGG pathway srai00052
Organism: Staphylococcus ratti (Prokaryotes > Bacteria > Bacilli > Staphylococcus)
Genes are placed on KEGG's reference pathway by orthology. The organism may not use every step.
Class: Metabolism > Carbohydrate metabolism

## Reactions
  D-Tagatose 6-phosphate <=> D-Tagatose 1,6-bisphosphate. D-Tagatose 6-phosphate + ATP <=> D-Tagatose 1,6-bisphosphate + ADP (R03236, EC 2.7.1.11, 2.7.1.144). Catalysed by 6-phosphofructokinase 1: pfkA (LN051_05015); tagatose 6-phosphate kinase: LN051_06385.
  D-Tagatose 1,6-bisphosphate <=> Glycerone phosphate + D-Glyceraldehyde 3-phosphate (R01069, EC 4.1.2.40). Catalysed by tagatose 1,6-diphosphate aldolase: lacD (LN051_02885).
  D-Tagatose 6-phosphate <=> D-Tagatose 1,6-bisphosphate. CTP + D-Tagatose 6-phosphate <=> CDP + D-Tagatose 1,6-bisphosphate (R03237, EC 2.7.1.11). Catalysed by 6-phosphofructokinase 1: pfkA.
  D-Tagatose 6-phosphate <=> D-Tagatose 1,6-bisphosphate. UTP + D-Tagatose 6-phosphate <=> UDP + D-Tagatose 1,6-bisphosphate (R03238, EC 2.7.1.11). Catalysed by 6-phosphofructokinase 1: pfkA.
  D-Tagatose 6-phosphate <=> D-Tagatose 1,6-bisphosphate. ITP + D-Tagatose 6-phosphate <=> IDP + D-Tagatose 1,6-bisphosphate (R03239, EC 2.7.1.11). Catalysed by 6-phosphofructokinase 1: pfkA.
  alpha-D-Glucose <=> alpha-D-Glucose 6-phosphate. ATP + alpha-D-Glucose <=> ADP + alpha-D-Glucose 6-phosphate (R01786, EC 2.7.1.2). Catalysed by glucokinase: LN051_05725.
  Lactose => Lactose 6'-phosphate. Protein N(pi)-phospho-L-histidine + Lactose <=> Protein histidine + Lactose 6'-phosphate (R04393, EC 2.7.1.207). Catalysed by lactose PTS system EIIA component: LN051_02890; lactose PTS system EIICB component: LN051_02895.
  Lactose 6'-phosphate => D-Galactose 6-phosphate. Lactose 6'-phosphate + H2O <=> beta-D-Glucose + D-Galactose 6-phosphate (R03256, EC 3.2.1.85). Catalysed by 6-phospho-beta-galactosidase: lacG (LN051_02900).
  D-Galactose 6-phosphate <=> D-Tagatose 6-phosphate (R03240, EC 5.3.1.26). Catalysed by galactose-6-phosphate isomerase: lacA (LN051_02875), lacB (LN051_02880).
  Sucrose => D-Glucose + D-Fructose. Sucrose + H2O <=> D-Fructose + D-Glucose (R00801, EC 3.2.1.26). Catalysed by beta-fructofuranosidase: LN051_03580.
  Raffinose => Melibiose. Raffinose + H2O <=> Melibiose + D-Fructose (R02410, EC 3.2.1.26). Catalysed by beta-fructofuranosidase: LN051_03580.
  Stachyose => D-Gal alpha 1->6D-Gal alpha 1->6D-Glucose. Stachyose + H2O <=> D-Gal alpha 1->6D-Gal alpha 1->6D-Glucose + D-Fructose (R03635, EC 3.2.1.26). Catalysed by beta-fructofuranosidase: LN051_03580.
  D-Glucose 1-phosphate <=> UDP-glucose. UTP + D-Glucose 1-phosphate <=> Diphosphate + UDP-glucose (R00289, EC 2.7.7.9). Catalysed by UTP--glucose-1-phosphate uridylyltransferase: galU (LN051_01995).
  D-Glucose 1-phosphate <=> alpha-D-Glucose 6-phosphate (R00959, EC 5.4.2.2). Catalysed by phosphoglucomutase: LN051_07975.
